Phenylalanine, tyrosine and tryptophan biosynthesis in unclassified Ruminococcus (metagenomic species pangenome msp_0445)
Subsystem of Gut microbiome atlas model msp_0445, a genome-scale metabolic model of unclassified Ruminococcus (metagenomic species pangenome msp_0445). It holds 18 reactions.
The model file names no subsystems; reactions are grouped by the subsystem or pathway that their identifiers have in BiGG, VMH, KEGG or MetaCyc, so a group may be only a fragment of its pathway.

reaction | equation | compartment | EC | gene rule | PMID
L-Serine hydro-lyase (adding indoleglycerol-phosphate) | L-Serine + indol -> H2O + L-Tryptophan | cytosol | 4.2.1.20 | - | -
L-Arogenate hydro-lyase (decarboxylating) | H+ + Pretyrosine -> H2O + CO2 + L-Phenylalanine | cytosol | 4.2.1.51, 4.2.1.91 | - | -
Phosphoenolpyruvate:D-erythrose-4-phosphate | H2O + Phosphoenolpyruvate + D-Erythrose4-phosphate -> Phosphate + H+ + DAHP | cytosol | 2.5.1.54, 4.1.2.15 | - | -
2-Dehydro-3-deoxy-D-arabino-heptonate 7-phosphate phosphate-lyase | DAHP -> Phosphate + H+ + 5-Dehydroquinate | cytosol | 4.2.3.4, 4.6.1.3 | - | -
3-Dehydroquinate hydro-lyase | 5-Dehydroquinate -> H2O + 3-Dehydroshikimate | cytosol | 4.2.1.10 | - | -
Shikimate:NADP+ 5-oxidoreductase | NADP + Shikimate <-> NADPH + H+ + 3-Dehydroshikimate | cytosol | 1.1.1.25, 1.1.1.282 | - | -
(1S,2R)-1-C-(indol-3-yl)glycerol 3-phosphate | Glyceraldehyde3-phosphate + indol -> Indoleglycerol phosphate | cytosol | 4.1.2.8, 4.2.1.20 | - | -
ATP:shikimate 3-phosphotransferase | ATP + Shikimate -> ADP + 3-phosphoshikimate | cytosol | 2.7.1.71 | - | -
Phosphoenolpyruvate:3-phosphoshikimate | Phosphoenolpyruvate + 3-phosphoshikimate <-> Phosphate + H+ + 5-O--1-Carboxyvinyl-3-phosphoshikimate | cytosol | 2.5.1.19 | - | -
5-O-(1-Carboxyvinyl)-3-phosphoshikimate phosphate-lyase | 5-O--1-Carboxyvinyl-3-phosphoshikimate -> Phosphate + H+ + Chorismate | cytosol | 4.2.3.5 | - | -
Chorismate pyruvate-lyase (amino-accepting) | NH3 + Chorismate -> H2O + Pyruvate + H+ + Anthranilate | cytosol | 4.1.3.27 | - | -
N-(5-Phospho-D-ribosyl)anthranilate:pyrophosphate | Anthranilate + PRPP -> PPi + N-5-phosphoribosyl-anthranilate | cytosol | 2.4.2.18 | - | -
N-(5-Phospho-beta-D-ribosyl)anthranilate ketol-isomerase | N-5-phosphoribosyl-anthranilate <-> 1-(2-carboxyphenylamino)-1-deoxyribulose 5-phosphate | cytosol | 5.3.1.24 | - | -
1-(2-Carboxyphenylamino)-1-deoxy-D-ribulose-5-phosphate | H+ + 1-(2-carboxyphenylamino)-1-deoxyribulose 5-phosphate -> H2O + CO2 + Indoleglycerol phosphate | cytosol | 4.1.1.48 | - | -
Chorismate pyruvate-lyase (amino-accepting) | L-Glutamine + Chorismate -> Pyruvate + L-Glutamate + H+ + Anthranilate | cytosol | 4.1.3.27 | - | -
Chorismate pyruvatemutase | Chorismate -> Prephenate | cytosol | 5.4.99.5 | - | -
Prephenate hydro-lyase (decarboxylating) | H+ + Prephenate -> H2O + CO2 + Phenylpyruvate | cytosol | 4.2.1.51, 4.2.1.91 | - | -
Prephenate:NAD+ oxidoreductase(decarboxylating) | NAD + Prephenate -> NADH + CO2 + p-hydroxyphenylpyruvate | cytosol | 1.3.1.12, 1.3.1.43, 1.3.1.52 | - | -